A KEGG organism pathway
Organism: Pelagovum pacificum (Prokaryotes > Bacteria > Alphaproteobacteria > Pelagovum)
The steps and any description are KEGG's general ones. This genome's genes are matched to them by orthology.

## Reactions
  L-Glutamate => L-Glutamyl 5-phosphate. ATP + L-Glutamate <=> ADP + L-Glutamyl 5-phosphate (R00239, EC 2.7.2.11). Catalysed by glutamate 5-kinase: I8N54_08835.
  L-Glutamyl 5-phosphate => L-Glutamate 5-semialdehyde. L-Glutamate 5-semialdehyde + Orthophosphate + NADP+ <=> L-Glutamyl 5-phosphate + NADPH + H+ (R03313, EC 1.2.1.41). Catalysed by glutamate-5-semialdehyde dehydrogenase: I8N54_08845.

The pathway described above: Carbapenem biosynthesis - Pelagovum pacificum
KEGG pathway ppaf00332
Class: Metabolism > Biosynthesis of other secondary metabolites

Carbapenems are broad-spectrum beta-lactam antibiotics, which are often considered as the antibiotics of last resort. A naturally occurring carbapenem, thienamycin, was first discovered in Streptomyces cattleya. This diagram shows how a simple carbapenem, carbapenem-3-carboxylate, is synthesized from malonyl-CoA and pyrroline-5-carboxylate. For structurally complex carbapenems, such as thienamycin, olivanic acid, epi-thienamycin and carbapenems of the OA-6129 group, uncertainty remains about the mechanism and timing for the inversion of the C-5 carbapenam bridgehead, the desaturation of the C-2/C-3 bond and the attachment of the C-2 and C-6 side chains.
